EMBL GEMs Desulfocurvus vexinensis DSM 17965: Vitamins and Cofactor Biosynthesis
Organism: Desulfocurvus vexinensis DSM 17965
10 reactions and 9 genes.
The model file names no subsystems; reactions are grouped by the subsystem or pathway that their identifiers have in BiGG, VMH, KEGG or MetaCyc, so a group may be only a fragment of its pathway.

1. Futalosine synthase
   Chorismate + H+ + IMP + Phosphoenolpyruvate => CO2 + 2 Phosphate + Pyruvate + Futalosine  (cytosol)
   Genes: WP_028587195.1

2. Futalosine hydrolase, EC 3.2.2.26
   H2O + Futalosine => Hypoxanthine + De-hypoxanthine futalosine  (cytosol)
   Genes: WP_035251650.1

3. Dehypoxanthinylfutalosine cyclase
   2 S-Adenosyl-L-methionine + 2 Flavodoxin reduced + De-hypoxanthine futalosine => 2 5'-Deoxyadenosine + 2 Flavodoxin semi oxidized + 2 L-Methionine + Cyclic de-hypoxanthine futalosine  (cytosol)
   Genes: WP_028586537.1 or WP_028588595.1

4. 1,4-dihydroxy-6-naphthoate synthase
   Cyclic de-hypoxanthine futalosine => 1,4-Dihydroxy-2-naphthoate + D-Glyceraldehyde  (cytosol)
   Genes: WP_035251678.1

5. Hydroxymethylpyrimidine kinase (CTP)
   4-Amino-5-hydroxymethyl-2-methylpyrimidine + CTP => 4-Amino-2-methyl-5-phosphomethylpyrimidine + CDP + H+  (cytosol)
   Genes: WP_084457865.1

6. Hydroxymethylpyrimidine kinase (UTP)
   4-Amino-5-hydroxymethyl-2-methylpyrimidine + UTP => 4-Amino-2-methyl-5-phosphomethylpyrimidine + H+ + UDP  (cytosol)
   Genes: WP_084457865.1

7. Hydroxymethylpyrimidine kinase (GTP)
   4-Amino-5-hydroxymethyl-2-methylpyrimidine + GTP => 4-Amino-2-methyl-5-phosphomethylpyrimidine + GDP + H+  (cytosol)
   Genes: WP_084457865.1

8. 2C-methyl-D-erythritol 2,4 cyclodiphosphate dehydratase
   2-C-methyl-D-erythritol 2,4-cyclodiphosphate + H+ + Ferredoxin (reduced form 4:2) => 1-hydroxy-2-methyl-2-(E)-butenyl 4-diphosphate + H2O + Ferredoxin (oxidized form 4:2)  (cytosol)
   Genes: WP_035251311.1

9. 5,10-methylenetetrahydrofolate reductase (FADH2), EC 1.7.99.5
   Flavin adenine dinucleotide reduced + H+ + 5,10-Methylenetetrahydrofolate => 5-Methyltetrahydrofolate + Flavin adenine dinucleotide oxidized  (cytosol)
   Genes: WP_051444977.1

10. Phosphopantothenate-cysteine ligase, EC 6.3.2.5
   D-4'-Phosphopantothenate + CTP + L-Cysteine => N-((R)-4-Phosphopantothenoyl)-L-cysteine + CDP + H+ + Phosphate  (cytosol)
   Genes: WP_028587530.1